Organism: Physcomitrium patens
Source: MapMan bin assignment (PLAZA 5.0)

Genes assigned to this bin (11):
LOC112275907 LOC112282636 LOC112283600 LOC112284466 LOC112284539 LOC112285367 LOC112288245 LOC112288705 Pp3c19_8640 Pp3c23_15270 Pp3c7_112

MapMan bin: Lipid metabolism > lipid trafficking > endoplasmic reticulum-plastid lipid transfer > phospholipid transverse translocation > ALA-ALIS flippase complex > P4-type ATPase component ALA
Identifier: 5.8.2.1.1.1
Parent bin: Lipid metabolism > lipid trafficking > endoplasmic reticulum-plastid lipid transfer > phospholipid transverse translocation > ALA-ALIS flippase complex
